Organism: Chara braunii
Source: MapMan bin assignment (PLAZA 5.0)

Genes assigned to this bin (1):
- CBR_g5743

MapMan bin: Protein modification > phosphorylation > CMGC protein kinase superfamily > protein kinase (RCK)
Identifier: 18.4.3.7
Parent bin: Protein modification > phosphorylation > CMGC protein kinase superfamily
